Organism: Nesterenkonia aurantiaca. Proteins placed by automatic annotation (unreviewed entries).

Sub-pathway: protein N(6)-(lipoyl)lysine from octanoyl-[acyl-carrier-protein]
Step 1 of 2: lipoyl(octanoyl) transferase (EC 2.3.1.181). Genes: lipB (EV640_10741, A0A4R7G0G3)
  octanoyl-[ACP] + L-lysyl-[protein] = N(6)-octanoyl-L-lysyl-[protein] + holo-[ACP] + H(+) [RHEA:17665]
Step 2 of 2: lipoyl synthase (EC 2.8.1.8). Genes: lipA (EV640_10740, A0A4R7G0A6)
  [[Fe-S] cluster scaffold protein carrying a second [4Fe-4S](2+) cluster] + N(6)-octanoyl-L-lysyl-[protein] + 2 oxidized [2Fe-2S]-[ferredoxin] + 2 S-adenosyl-L-methionine + 4 H(+) = [[Fe-S] cluster scaffold protein] + N(6)-[(R)-dihydrolipoyl]-L-lysyl-[protein] + 4 Fe(3+) + 2 hydrogen sulfide + 2 5'-deoxyadenosine + 2 L-methionine + 2 reduced [2Fe-2S]-[ferredoxin] [RHEA:16585]

Pathway: protein lipoylation via endogenous pathway (protein modification) in Nesterenkonia aurantiaca.
